Organism: Acinetobacter indicus CIP 110367. Proteins placed by automatic annotation (unreviewed entries).

Sub-pathway: isopentenyl diphosphate from 1-deoxy-D-xylulose 5-phosphate
Step 1 of 6: 1-deoxy-D-xylulose-5-phosphate reductoisomerase (EC 1.1.1.267). Genes: dxr (P253_00716, V2VQ81)
  2-C-methyl-D-erythritol 4-phosphate + NADP(+) = 1-deoxy-D-xylulose 5-phosphate + NADPH + H(+) [RHEA:13717]
Step 2 of 6: 2-C-methyl-D-erythritol 4-phosphate cytidylyltransferase (EC 2.7.7.60). Genes: ispD (P253_00989, V2UIE8)
  2-C-methyl-D-erythritol 4-phosphate + CTP + H(+) = 4-CDP-2-C-methyl-D-erythritol + diphosphate [RHEA:13429]
Step 3 of 6: 4-(cytidine 5'-diphospho)-2-C-methyl-D-erythritol kinase (EC 2.7.1.148). Genes: ispE (P253_00180, V2VNQ6)
  4-CDP-2-C-methyl-D-erythritol + ATP = 4-CDP-2-C-methyl-D-erythritol 2-phosphate + ADP + H(+) [RHEA:18437]
Step 4 of 6: 2-C-methyl-D-erythritol 2,4-cyclodiphosphate synthase (EC 4.6.1.12). Genes: ispF (P253_00726, V2VQ90)
  4-CDP-2-C-methyl-D-erythritol 2-phosphate = 2-C-methyl-D-erythritol 2,4-cyclic diphosphate + CMP [RHEA:23864]
Step 5 of 6: (E)-4-hydroxy-3-methylbut-2-enyl-diphosphate synthase (flavodoxin) (EC 1.17.7.3). Genes: ispG (P253_02942, V2U743)
  (2E)-4-hydroxy-3-methylbut-2-enyl diphosphate + oxidized [flavodoxin] + H2O + 2 H(+) = 2-C-methyl-D-erythritol 2,4-cyclic diphosphate + reduced [flavodoxin] [RHEA:43604]
Step 6 of 6: 4-hydroxy-3-methylbut-2-enyl diphosphate reductase (EC 1.17.7.4). Genes: ispH (P253_01964, V2UHH5)
  isopentenyl diphosphate + 2 oxidized [2Fe-2S]-[ferredoxin] + H2O = (2E)-4-hydroxy-3-methylbut-2-enyl diphosphate + 2 reduced [2Fe-2S]-[ferredoxin] + 2 H(+) [RHEA:24488]
  dimethylallyl diphosphate + 2 oxidized [2Fe-2S]-[ferredoxin] + H2O = (2E)-4-hydroxy-3-methylbut-2-enyl diphosphate + 2 reduced [2Fe-2S]-[ferredoxin] + 2 H(+) [RHEA:24825]

Pathway: isopentenyl diphosphate biosynthesis via DXP pathway (isoprenoid biosynthesis) in Acinetobacter indicus CIP 110367.
